Solute transport > channels > AMT family > ammonium transporter (AMT2/3)
Panicum hallii, MapMan bin assignment (PLAZA 5.0)

Identifier: 24.3.4.2
Parent bin: Solute transport > channels > AMT family

Genes assigned to this bin (7):
- Pahal.1G262900
- Pahal.3G245400
- Pahal.5G075400
- Pahal.5G103600
- Pahal.5G103700
- Pahal.9G017800
- Pahal.9G087800
